Organism: Sequoiadendron giganteum
Source: MapMan bin assignment (PLAZA 5.0)

Factor (1):
SEGI_40271

Carrier protein (2):
SEGI_25839 SEGI_38161

Factor (1):
SEGI_26537

Factor (1):
SEGI_15851

MapMan bin: Coenzyme metabolism > iron-sulfur cluster assembly machinery > cytosolic CIA system > transfer phase
Identifier: 7.11.3.2
Parent bin: Coenzyme metabolism > iron-sulfur cluster assembly machinery > cytosolic CIA system
Child terms with annotated genes: Coenzyme metabolism > iron-sulfur cluster assembly machinery > cytosolic CIA system > transfer phase > assembly factor (CIA1) (1); Coenzyme metabolism > iron-sulfur cluster assembly machinery > cytosolic CIA system > transfer phase > carrier protein (CIA2/AE7) (2); Coenzyme metabolism > iron-sulfur cluster assembly machinery > cytosolic CIA system > transfer phase > assembly factor (MMS19) (1); Coenzyme metabolism > iron-sulfur cluster assembly machinery > cytosolic CIA system > transfer phase > assembly factor (NAR1) (1)
